iYL619_PCP (YeastsModels): beta-Alanine metabolism
Organism: Yarrowia lipolytica CLIB122
4 reactions and 10 genes.

1. L-aspartate 1-carboxy-lyase (beta-alanine-forming)
   L-Aspartate + H+ → beta-Alanine + CO2  (cytoplasm)
   Genes: YALI0F08415g

2. Spermidine:(acceptor) oxidoreductase
   Spermidine + O2 + H2O → 1,3-Diaminopropane + 4-Aminobutanal + Hydrogen peroxide  (cytoplasm)
   Genes: YALI0B00726g

3. primary-amine oxidase
   1,3-Diaminopropane + O2 + H2O → 3-Aminopropanal + Ammonium + Hydrogen peroxide  (cytoplasm)
   Genes: YALI0C18315g or YALI0C22792g

4. 3-aminopropanal:NAD+ oxidoreductase
   3-Aminopropanal + NAD+ + H2O → beta-Alanine + NADH + 2 H+  (cytoplasm)
   Genes: (YALI0D07942g or YALI0F04444g) or (YALI0B01298g or YALI0C03025g or YALI0E00264g or YALI0F23793g)

Genes: YALI0F08415g, YALI0D07942g, YALI0F04444g, YALI0B01298g, YALI0C03025g, YALI0E00264g, YALI0F23793g, YALI0C18315g, YALI0C22792g, YALI0B00726g